Pectin degradation in Phellinidium pouzarii

Class: Glycan metabolism. Proteins placed by automatic annotation (unreviewed entries).

Member: acetyl-CoA C-acyltransferase (EC 2.3.1.16). Genes: EW145_g3744 (A0A4S4L7W2)
  an acyl-CoA + acetyl-CoA = a 3-oxoacyl-CoA + CoA [RHEA:21564]
Other members. Genes: EW145_g3396 (A0A4S4L7J7)
